Ascorbate and aldarate metabolism - Tissierella sp. MB52-C2
KEGG pathway tiz00053
Organism: Tissierella sp. MB52-C2 (Prokaryotes > Bacteria > other Bacillota > Tissierella)
Derived from the reference map by orthology, which does not show that the pathway is active here.
Class: Metabolism > Carbohydrate metabolism

Reactions:
D-Glucuronolactone <=> D-Glucarate. D-Glucuronolactone + NAD+ + 2 H2O <=> D-Glucarate + NADH + H+ (R02957, EC 1.2.1.3). Catalysed by aldehyde dehydrogenase (NAD+): RBU61_00395.
2,5-Dioxopentanoate <=> 2-Oxoglutarate. 2,5-Dioxopentanoate + NADP+ + H2O <=> 2-Oxoglutarate + NADPH + H+ (R00264, EC 1.2.1.3). Catalysed by aldehyde dehydrogenase (NAD+): RBU61_00395.
5-Dehydro-4-deoxy-D-glucarate <=> 2-Hydroxy-3-oxopropanoate + Pyruvate. 5-Dehydro-4-deoxy-D-glucarate <=> Pyruvate + 2-Hydroxy-3-oxopropanoate (R02754, EC 4.1.2.20). Catalysed by 2-dehydro-3-deoxyglucarate aldolase: RBU61_05295.
2-Hydroxy-3-oxopropanoate + Pyruvate <=> 2-Dehydro-3-deoxy-D-glucarate (R03277, EC 4.1.2.20). Catalysed by 2-dehydro-3-deoxyglucarate aldolase: RBU61_05295.
